Pyruvate metabolism in Reichenbachiella agariperforans DSM 26134
Subsystem of EMBL GEMs Reichenbachiella agariperforans DSM 26134, a genome-scale metabolic model of Reichenbachiella agariperforans DSM 26134. It holds 6 reactions and 4 genes.
The model file names no subsystems; reactions are grouped by the subsystem or pathway that their identifiers have in BiGG, VMH, KEGG or MetaCyc, so a group may be only a fragment of its pathway.

- Acetate + ATP ⇌ Acetyl phosphate + ADP in the cytosol. Acetate kinase (EC 2.7.2.15), encoded by WP_073119465.1.
- Acetyl-CoA + Phosphate ⇌ Acetyl phosphate + CoA in the cytosol. Phosphotransacetylase (EC 2.3.1.8), encoded by WP_073119463.1.
- Acetate + ATP + CoA → Acetyl-CoA + AMP + Diphosphate in the cytosol. Acetyl-CoA synthetase (EC 6.2.1.1), encoded by WP_073121241.1.
- Ethanol + NAD+ ⇌ Acetaldehyde + H+ + NADH in the cytosol. Alcohol dehydrogenase (ethanol) (EC 1.1.1.71), encoded by WP_073124388.1.
- Acetol + H+ + NADPH → (S)-Propane-1,2-diol + NADP+ in the cytosol. Aldose reductase (acetol), no gene assigned.
- Reduced glutathione + D-Lactaldehyde + NAD+ ⇌ H+ + (R)-S-Lactoylglutathione + NADH in the cytosol. D-Lactaldehyde NAD+ oxidoreductase (glutathione-formylating), encoded by WP_073124388.1.